Phosphatidylinositol phosphate biosynthesis in Corynebacterium pseudogenitalium ATCC 33035

Class: Phospholipid metabolism. Proteins placed by automatic annotation (unreviewed entries).

Member. Genes: HMPREF0305_10335 (E2S1D3)
  a CDP-1,2-diacyl-sn-glycerol + 1D-myo-inositol 3-phosphate = a 1,2-diacyl-sn-glycero-3-phospho-(1D-myo-inositol-3-phosphate) + CMP + H(+) [RHEA:60504]
  1,2-di-(9Z-octadecenoyl)-sn-glycero-3-cytidine-5'-diphosphate + 1D-myo-inositol 3-phosphate = 1,2-di-(9Z-octadecenoyl)-sn-glycero-3-phospho-(1D-myo-inositol-3-phosphate) + CMP + H(+) [RHEA:61216]
